CDP-diacylglycerol biosynthesis in Succinivibrio dextrinosolvens

Class: Phospholipid metabolism. Proteins placed by automatic annotation (unreviewed entries).

Sub-pathway: CDP-diacylglycerol from sn-glycerol 3-phosphate
Step 1 of 3: glycerol-3-phosphate 1-O-acyltransferase (EC 2.3.1.15). Genes: SAMN04487865_100514 (A0A662Z6Z8)
  sn-glycerol 3-phosphate + an acyl-CoA = a 1-acyl-sn-glycero-3-phosphate + CoA [RHEA:15325]
Step 3 of 3: phosphatidate cytidylyltransferase (EC 2.7.7.41). Genes: SAMN04487865_104411 (A0A662ZEE0)
  a 1,2-diacyl-sn-glycero-3-phosphate + CTP + H(+) = a CDP-1,2-diacyl-sn-glycerol + diphosphate [RHEA:16229]
